One subsystem of EMBL GEMs Fontimonas thermophila DSM 23609, a genome-scale metabolic model of Fontimonas thermophila DSM 23609: 59 reactions and 39 genes.
The model file names no subsystems; reactions are grouped by the subsystem or pathway that their identifiers have in BiGG, VMH, KEGG or MetaCyc, so a group may be only a fragment of its pathway.

- Butanoyl-CoA + FAD <-> Crotonoyl-CoA + FADH2 in the cytosol. Acyl-CoA dehydrogenase (butanoyl-CoA) (EC 1.3.99.3), encoded by WP_091532290.1 or WP_091532906.1 or WP_091533624.1 or WP_091533829.1 or WP_091534175.1 or WP_091534325.1 or WP_091534327.1 or WP_091534334.1.
- (S)-3-Hydroxybutanoyl-CoA <-> Crotonoyl-CoA + H2O in the cytosol. 3-hydroxyacyl-CoA dehydratase (3-hydroxybutanoyl-CoA) (EC 4.2.1.55), encoded by WP_091530767.1 or WP_091532666.1 or WP_091532732.1 or WP_091534329.1 or WP_091534360.1 or WP_091534419.1 or WP_091534475.1.
- FAD + Hexanoyl-CoA (n-C6:0CoA) <-> FADH2 + Trans-Hex-2-enoyl-CoA in the cytosol. Acyl-CoA dehydrogenase (hexanoyl-CoA) (EC 1.3.99.3), encoded by WP_091532290.1 or WP_091532906.1 or WP_091533624.1 or WP_091533829.1 or WP_091534175.1 or WP_091534325.1 or WP_091534327.1 or WP_091534334.1.
- (S)-3-Hydroxyhexanoyl-CoA <-> H2O + Trans-Hex-2-enoyl-CoA in the cytosol. 3-hydroxyacyl-CoA dehydratase (3-hydroxyhexanoyl-CoA) (EC 4.2.1.74), encoded by WP_091530767.1 or WP_091531123.1 or WP_091532666.1 or WP_091532732.1 or WP_091534360.1 or WP_091534419.1 or WP_091534475.1.
- FAD + Octanoyl-CoA (n-C8:0CoA) <-> FADH2 + Trans-Oct-2-enoyl-CoA in the cytosol. Acyl-CoA dehydrogenase (octanoyl-CoA) (EC 1.3.99.3), encoded by WP_091532906.1 or WP_091533624.1 or WP_091533829.1 or WP_091534175.1 or WP_091534325.1 or WP_091534327.1 or WP_091534334.1.
- (S)-3-Hydroxyoctanoyl-CoA <-> H2O + Trans-Oct-2-enoyl-CoA in the cytosol. 3-hydroxyacyl-CoA dehydratase (3-hydroxyoctanoyl-CoA) (EC 4.2.1.74), encoded by WP_091530767.1 or WP_091531123.1 or WP_091532666.1 or WP_091532732.1 or WP_091534360.1 or WP_091534419.1 or WP_091534475.1.
- Dodecanoyl-CoA (n-C12:0CoA) + FAD -> Trans-Dodec-2-enoyl-CoA + FADH2 in the cytosol. Acyl-CoA dehydrogenase (dodecanoyl-CoA) (EC 1.3.99.3), encoded by WP_091532906.1 or WP_091533624.1 or WP_091533829.1 or WP_091534175.1 or WP_091534325.1 or WP_091534327.1 or WP_091534334.1.
- (S)-3-Hydroxydodecanoyl-CoA <-> Trans-Dodec-2-enoyl-CoA + H2O in the cytosol. 3-hydroxyacyl-CoA dehydratase (3-hydroxydodecanoyl-CoA) (EC 4.2.1.74), encoded by WP_091530767.1 or WP_091532666.1 or WP_091532732.1 or WP_091534360.1 or WP_091534419.1 or WP_091534475.1.
- FAD + Tetradecanoyl-CoA (n-C14:0CoA) <-> FADH2 + Trans-Tetradec-2-enoyl-CoA in the cytosol. Acyl-CoA dehydrogenase (tetradecanoyl-CoA) (EC 1.3.99.3), encoded by WP_091532906.1 or WP_091533624.1 or WP_091533829.1 or WP_091534175.1 or WP_091534325.1 or WP_091534327.1 or WP_091534334.1.
- Tetradecenoyl-CoA (n-C14:1CoA) <-> Trans-Tetradec-2-enoyl-CoA in the cytosol. 3-cis-2-trans-enoyl-CoA isomerase (EC 5.3.3.8), encoded by WP_091530767.1 or WP_091532666.1 or WP_091532732.1 or WP_091534016.1 or WP_091534360.1 or WP_091534419.1 or WP_091534475.1.
- (S)-3-Hydroxytetradecanoyl-CoA <-> H2O + Trans-Tetradec-2-enoyl-CoA in the cytosol. 3-hydroxyacyl-CoA dehydratase (3-hydroxytetradecanoyl-CoA) (EC 4.2.1.74), encoded by WP_091530767.1 or WP_091531123.1 or WP_091532666.1 or WP_091532732.1 or WP_091534360.1 or WP_091534419.1 or WP_091534475.1.
- FAD + Stearoyl-CoA (n-C18:0CoA) <-> FADH2 + Trans-Octadec-2-enoyl-CoA in the cytosol. Acyl-CoA dehydrogenase (octadecanoyl-CoA), encoded by WP_091532906.1 or WP_091533624.1 or WP_091533829.1 or WP_091534175.1 or WP_091534325.1 or WP_091534327.1 or WP_091534334.1.
- Octadecenoyl-CoA (n-C18:1CoA) <-> Trans-Octadec-2-enoyl-CoA in the cytosol. 3-cis-2-trans-enoyl-CoA isomerase (EC 5.3.3.8), encoded by WP_091530767.1 or WP_091532666.1 or WP_091532732.1 or WP_091534016.1 or WP_091534360.1 or WP_091534419.1 or WP_091534475.1.
- (S)-3-Hydroxyoctadecanoyl-CoA <-> H2O + Trans-Octadec-2-enoyl-CoA in the cytosol. 3-hydroxyacyl-CoA dehydratase (3-hydroxyoctadecanoyl-CoA) (EC 4.2.1.134), encoded by WP_091530767.1 or WP_091532666.1 or WP_091532732.1 or WP_091534360.1 or WP_091534419.1 or WP_091534475.1.
- Hexadecenoyl-CoA (n-C16:1CoA) <-> Trans-Hexadec-2-enoyl-CoA in the cytosol. 3-cis-2-trans-enoyl-CoA isomerase (EC 5.3.3.8), encoded by WP_091530767.1 or WP_091532666.1 or WP_091532732.1 or WP_091534016.1 or WP_091534360.1 or WP_091534419.1 or WP_091534475.1.
- FAD + Palmitoyl-CoA (n-C16:0CoA) <-> FADH2 + Trans-Hexadec-2-enoyl-CoA in the cytosol. Acyl-CoA dehydrogenase (hexadecanoyl-CoA) (EC 1.3.99.3), encoded by WP_091532906.1 or WP_091533624.1 or WP_091533829.1 or WP_091534175.1 or WP_091534325.1 or WP_091534327.1 or WP_091534334.1.
- (S)-3-Hydroxyhexadecanoyl-CoA <-> H2O + Trans-Hexadec-2-enoyl-CoA in the cytosol. 3-hydroxyacyl-CoA dehydratase (3-hydroxyhexadecanoyl-CoA) (EC 4.2.1.74), encoded by WP_091530767.1 or WP_091531123.1 or WP_091532666.1 or WP_091532732.1 or WP_091534360.1 or WP_091534419.1 or WP_091534475.1.
- 2 Acetyl-CoA <-> Acetoacetyl-CoA + CoA in the cytosol. Acetyl-CoA C-acetyltransferase (EC 2.3.1.9), encoded by WP_091532667.1 or WP_091533218.1 or WP_091533691.1 or WP_091534180.1 or WP_091534375.1 or WP_091534414.1 or WP_091534426.1.
- Acetoacetyl-CoA + H+ + NADH <-> (S)-3-Hydroxybutanoyl-CoA + NAD+ in the cytosol. 3-hydroxyacyl-CoA dehydrogenase (acetoacetyl-CoA) (EC 1.1.1.35), encoded by WP_091532666.1.
- (S)-3-Hydroxybutanoyl-CoA + NAD+ -> Acetoacetyl-CoA + H+ + NADH in the cytosol. 3-hydroxyacyl-CoA dehydrogenase (acetoacetyl-CoA) (EC 1.1.1.35), encoded by WP_091531965.1 or WP_091532666.1 or WP_091534016.1 or WP_091534329.1.
- Acetoacetyl-CoA + CoA -> 2 Acetyl-CoA in the cytosol. 3-ketoacyl-CoA thiolase (EC 2.3.1.9), encoded by WP_091532667.1 or WP_091533218.1 or WP_091533485.1.
- Acetyl-CoA + Butanoyl-CoA <-> 3-Oxohexanoyl-CoA + CoA in the cytosol. Acetyl-CoA C-acyltransferase (butanoyl-CoA) (r) (EC 2.3.1.9), encoded by WP_091532667.1 or WP_091533218.1 or WP_091533691.1 or WP_091534180.1.
- 3-Oxohexanoyl-CoA + H+ + NADH <-> (S)-3-Hydroxyhexanoyl-CoA + NAD+ in the cytosol. 3-hydroxyacyl-CoA dehydrogenase (3-oxohexanoyl-CoA) (EC 1.1.1.35), encoded by WP_091532666.1.
- (S)-3-Hydroxyhexanoyl-CoA + NAD+ -> 3-Oxohexanoyl-CoA + H+ + NADH in the cytosol. 3-hydroxyacyl-CoA dehydrogenase (3-oxohexanoyl-CoA) (EC 1.1.1.35), encoded by WP_091531965.1 or WP_091532666.1 or WP_091534016.1.
- Acetyl-CoA + Hexanoyl-CoA (n-C6:0CoA) <-> 3-Oxooctanoyl-CoA + CoA in the cytosol. Acetyl-CoA C-acyltransferase (hexanoyl-CoA) (r) (EC 2.3.1.9), encoded by WP_091532667.1 or WP_091533218.1 or WP_091533691.1 or WP_091534180.1.
- 3-Oxooctanoyl-CoA + H+ + NADH <-> (S)-3-Hydroxyoctanoyl-CoA + NAD+ in the cytosol. 3-hydroxyacyl-CoA dehydrogenase (3-oxooctanoyl-CoA) (EC 1.1.1.35), encoded by WP_091532666.1.
- (S)-3-Hydroxyoctanoyl-CoA + NAD+ -> 3-Oxooctanoyl-CoA + H+ + NADH in the cytosol. 3-hydroxyacyl-CoA dehydrogenase (3-oxooctanoyl-CoA) (EC 1.1.1.35), encoded by WP_091531965.1 or WP_091532666.1 or WP_091534016.1.
- Acetyl-CoA + Octanoyl-CoA (n-C8:0CoA) <-> 3-Oxodecanoyl-CoA + CoA in the cytosol. Acetyl-CoA C-acyltransferase (octanoyl-CoA) (r) (EC 2.3.1.9), encoded by WP_091532667.1 or WP_091533218.1 or WP_091533691.1 or WP_091534180.1.
- 3-Oxodecanoyl-CoA + H+ + NADH <-> (S)-3-Hydroxydecanoyl-CoA + NAD+ in the cytosol. 3-hydroxyacyl-CoA dehydrogenase (3-oxodecanoyl-CoA) (EC 1.1.1.35), encoded by WP_091532666.1.
- (S)-3-Hydroxydecanoyl-CoA <-> Trans-Dec-2-enoyl-CoA + H2O in the cytosol. 3-hydroxyacyl-CoA dehydratase (3-hydroxydecanoyl-CoA) (EC 4.2.1.74), encoded by WP_091530767.1 or WP_091531123.1 or WP_091532666.1 or WP_091532732.1 or WP_091534360.1 or WP_091534419.1 or WP_091534475.1.
- Decanoyl-CoA (n-C10:0CoA) + FAD <-> Trans-Dec-2-enoyl-CoA + FADH2 in the cytosol. Acyl-CoA dehydrogenase (decanoyl-CoA) (EC 1.3.99.3), encoded by WP_091532906.1 or WP_091533624.1 or WP_091533829.1 or WP_091534175.1 or WP_091534325.1 or WP_091534327.1 or WP_091534334.1.
- (S)-3-Hydroxydecanoyl-CoA + NAD+ -> 3-Oxodecanoyl-CoA + H+ + NADH in the cytosol. 3-hydroxyacyl-CoA dehydrogenase (3-oxodecanoyl-CoA) (EC 1.1.1.35), encoded by WP_091531965.1 or WP_091532666.1 or WP_091534016.1.
- Acetyl-CoA + Dodecanoyl-CoA (n-C12:0CoA) <-> 3-Oxotetradecanoyl-CoA + CoA in the cytosol. Acetyl-CoA C-acyltransferase (dodecanoyl-CoA) (r) (EC 2.3.1.9), encoded by WP_091532667.1 or WP_091533218.1 or WP_091533691.1 or WP_091534180.1.
- 3-Oxotetradecanoyl-CoA + H+ + NADH <-> (S)-3-Hydroxytetradecanoyl-CoA + NAD+ in the cytosol. 3-hydroxyacyl-CoA dehydrogenase (3-oxotetradecanoyl-CoA) (EC 1.1.1.35), encoded by WP_091532666.1.
- (S)-3-Hydroxytetradecanoyl-CoA + NAD+ -> 3-Oxotetradecanoyl-CoA + H+ + NADH in the cytosol. 3-hydroxyacyl-CoA dehydrogenase (3-oxotetradecanoyl-CoA) (EC 1.1.1.35), encoded by WP_091531965.1 or WP_091532666.1 or WP_091534016.1.
- Acetyl-CoA + Tetradecanoyl-CoA (n-C14:0CoA) <-> 3-Oxohexadecanoyl-CoA + CoA in the cytosol. Acetyl-CoA C-acyltransferase (tetradecanoyl-CoA) (r) (EC 2.3.1.9), encoded by WP_091532667.1 or WP_091533218.1 or WP_091533691.1 or WP_091534180.1.
- 3-Oxohexadecanoyl-CoA + H+ + NADH <-> (S)-3-Hydroxyhexadecanoyl-CoA + NAD+ in the cytosol. 3-hydroxyacyl-CoA dehydrogenase (3-oxohexadecanoyl-CoA) (EC 1.1.1.35), encoded by WP_091532666.1.
- (S)-3-Hydroxyhexadecanoyl-CoA + NAD+ -> 3-Oxohexadecanoyl-CoA + H+ + NADH in the cytosol. 3-hydroxyacyl-CoA dehydrogenase (3-oxohexadecanoyl-CoA) (EC 1.1.1.35), encoded by WP_091531965.1 or WP_091532666.1 or WP_091534016.1.
- 3-Oxooctadecanoyl-CoA + CoA <-> Acetyl-CoA + Palmitoyl-CoA (n-C16:0CoA) in the cytosol. Acetyl-CoA acyltransferase (hexadecanoyl-CoA), (r), encoded by WP_091532667.1 or WP_091533218.1 or WP_091533691.1 or WP_091534180.1.
- Acetyl-CoA + ATP + Bicarbonate -> ADP + H+ + Malonyl-CoA + Phosphate in the cytosol. Acetyl-CoA carboxylase (EC 6.4.1.2), encoded by WP_091530842.1 and WP_091531084.1 and WP_091533214.1 and WP_091533216.1.
- Acyl carrier protein + Malonyl-CoA <-> CoA + Malonyl-[acyl-carrier protein] in the cytosol. Malonyl-CoA-ACP transacylase (EC 2.3.1.86), encoded by WP_091531902.1 or (WP_091531322.1 and WP_091531902.1).
- Acetoacetyl-ACP + 14 H+ + 4 Malonyl-[acyl-carrier protein] + 10 NADPH -> 4 Acyl carrier protein + 4 CO2 + Dodecanoyl-ACP (n-C12:0ACP) + 5 H2O + 10 NADP+ in the cytosol. Fatty acid biosynthesis (n-C12:0), encoded by WP_091531319.1 and WP_091531325.1 and WP_091531850.1 and WP_091533044.1.
- Acyl carrier protein + Acetyl-CoA <-> Acetyl-ACP + CoA in the cytosol. Acetyl-CoA ACP transacylase (EC 2.3.1.86), encoded by WP_091535596.1 or (WP_091531322.1 and WP_091535596.1).
- Acetyl-ACP + H+ + Malonyl-[acyl-carrier protein] -> Acyl carrier protein + Acetoacetyl-ACP + CO2 in the cytosol. Beta-ketoacyl-ACP synthase (EC 2.3.1.86), encoded by WP_091531325.1 or WP_091535596.1.
- Acetoacetyl-ACP + 17 H+ + 5 Malonyl-[acyl-carrier protein] + 12 NADPH -> 5 Acyl carrier protein + 5 CO2 + 6 H2O + Myristoyl-ACP (n-C14:0ACP) + 12 NADP+ in the cytosol. Fatty acid biosynthesis (n-C14:0), encoded by WP_091531319.1 and WP_091531325.1 and WP_091531850.1 and WP_091533044.1.
- Glycerol 3-phosphate + 0.14 Cis-hexadec-9-enoyl-[acyl-carrier protein] (n-C16:1) + 0.04 Myristoyl-ACP (n-C14:0ACP) + Cis-octadec-11-enoyl-[acyl-carrier protein] (n-C18:1) + 0.72 Palmitoyl-ACP (n-C16:0ACP) + 0.1 Cis-tetradec-7-enoyl-[acyl-carrier protein] (n-C14:1) -> 2 Acyl carrier protein + 0.02 Phosphatidate (E.coli) in the cytosol. Phosphatidic acid synthase (Ecoli), no gene assigned.
- CTP + H+ + 0.02 Phosphatidate (E.coli) <-> Diphosphate + 0.02 CDPdiacylglycerol (E coli) in the cytosol. CDP-Diacylglycerol synthetase (Ecoli), encoded by WP_091530808.1.
- H2O + 0.02 CDPdiacylglycerol (E coli) -> CMP + 2 H+ + 0.02 Phosphatidate (E.coli) in the cytosol. CDP-Diacylglycerol pyrophostatase (Ecoli), no gene assigned.
- Glycerol 3-phosphate + 0.02 CDPdiacylglycerol (E coli) <-> CMP + H+ + 0.02 Phosphatidylglycerophosphate (Ecoli) in the cytosol. Phosphatidylglycerol synthase (Ecoli), no gene assigned.
- H2O + 0.02 Phosphatidylglycerophosphate (Ecoli) -> Phosphate + 0.02 Phosphatidylglycerol (Ecoli) in the cytosol. Phosphatidylglycerol phosphate phosphatase (Ecoli) (EC 3.1.3.27), encoded by WP_091532896.1.
- Acetoacetyl-ACP + 20 H+ + 6 Malonyl-[acyl-carrier protein] + 14 NADPH -> 6 Acyl carrier protein + 6 CO2 + 7 H2O + 14 NADP+ + Palmitoyl-ACP (n-C16:0ACP) in the cytosol. Fatty acid biosynthesis (n-C16:0), encoded by WP_091531319.1 and WP_091531325.1 and WP_091531850.1 and WP_091533044.1.
- Dodecanoyl-ACP (n-C12:0ACP) + 2 H+ + Malonyl-[acyl-carrier protein] + NADPH -> (R)-3-Hydroxytetradecanoyl-[acyl-carrier protein] + Acyl carrier protein + CO2 + NADP+ in the cytosol. 3-hydroxy-myristoyl-ACP synthesis, encoded by WP_091531319.1 and WP_091531325.1.
- Acetyl-CoA + H+ + Malonyl-[acyl-carrier protein] -> Acetoacetyl-ACP + CO2 + CoA in the cytosol. Beta-ketoacyl-ACP synthase (2) (EC 2.3.1.180), encoded by WP_091535596.1.
- H+ + Malonyl-[acyl-carrier protein] -> Acetyl-ACP + CO2 in the cytosol. Malonyl-ACP decarboxylase (EC 4.1.1.87), encoded by WP_091535596.1.
- 3-Oxododecanoyl-CoA + CoA -> Acetyl-CoA + Decanoyl-CoA (n-C10:0CoA) in the cytosol. Acetyl-CoA C-acyltransferase (decanoyl-CoA) (r) (EC 2.3.1.9), encoded by WP_091532667.1 or WP_091533218.1 or WP_091533691.1 or WP_091534180.1.
- 3-Oxododecanoyl-CoA + H+ + NADH <-> (S)-3-Hydroxydodecanoyl-CoA + NAD+ in the cytosol. 3-hydroxyacyl-CoA dehydrogenase (3-oxododecanoyl-CoA) (EC 1.1.1.35), encoded by WP_091532666.1.
- (S)-3-Hydroxydodecanoyl-CoA + NAD+ -> 3-Oxododecanoyl-CoA + H+ + NADH in the cytosol. 3-hydroxyacyl-CoA dehydrogenase (3-oxododecanoyl-CoA) (EC 1.1.1.35), encoded by WP_091531965.1 or WP_091532666.1 or WP_091534016.1.
- 3-Oxooctadecanoyl-CoA + H+ + NADH <-> (S)-3-Hydroxyoctadecanoyl-CoA + NAD+ in the cytosol. 3-hydroxyacyl-CoA dehydrogenase (3-oxooctadecanoyl-CoA), peroxisomal (EC 1.1.1.35), encoded by WP_091532666.1.
- (S)-3-Hydroxyoctadecanoyl-CoA + NAD+ -> 3-Oxooctadecanoyl-CoA + H+ + NADH in the cytosol. 3-hydroxyacyl-CoA dehydrogenase (3-oxooctadecanoyl-CoA) (EC 1.1.1.35), encoded by WP_091532666.1 or WP_091534016.1.

Genes: WP_091532667.1, WP_091533218.1, WP_091533691.1, WP_091534180.1, WP_091534375.1, WP_091534414.1, WP_091534426.1, WP_091530842.1, WP_091531084.1, WP_091533214.1, WP_091533216.1, WP_091532290.1, WP_091532906.1, WP_091533624.1, WP_091533829.1, WP_091534175.1, WP_091534325.1, WP_091534327.1, WP_091534334.1, WP_091535596.1, WP_091531322.1, WP_091531319.1, WP_091531325.1, WP_091531850.1, WP_091533044.1, WP_091530767.1, WP_091532666.1, WP_091532732.1, WP_091534016.1, WP_091534360.1, WP_091534419.1, WP_091534475.1, WP_091530808.1, WP_091534329.1, WP_091531123.1, WP_091531965.1, WP_091533485.1, WP_091531902.1, WP_091532896.1

Subsystem: Membrane Lipid Metabolism